One subsystem of EMBL GEMs Ruminococcaceae bacterium KHP2, a genome-scale metabolic model of Ruminococcaceae bacterium KHP2: 3 reactions.
The model file names no subsystems; reactions are grouped by the subsystem or pathway that their identifiers have in BiGG, VMH, KEGG or MetaCyc, so a group may be only a fragment of its pathway.

- Two linked disacharide tetrapeptide and tripeptide murein units (uncrosslinked, middle of chain) → N-Acetyl-D-glucosamine(anhydrous)N-Acetylmuramyl-tripeptide + N-Acetyl-D-glucosamine(anhydrous)N-Acetylmuramyl-tetrapeptide in the periplasm. Murein lytic transglycosylase (murein4p3p) (periplasm), no gene assigned.
- N-Acetyl-D-glucosamine(anhydrous)N-Acetylmuramyl-tripeptide + H2O → L-alanine-D-glutamate-meso-2,6-diaminoheptanedioate + N-Acetyl-D-glucosamine(anhydrous)N-Acetylmuramic acid in the periplasm. N-Acetyl-D-glucosamine(anhydrous)N-Acetylmuramyl-tripeptide amidase (periplasm), no gene assigned.
- N-Acetyl-D-glucosamine(anhydrous)N-Acetylmuramyl-tetrapeptide + H2O → L-alanine-D-glutamate-meso-2,6-diaminoheptanedioate-D-alanine + N-Acetyl-D-glucosamine(anhydrous)N-Acetylmuramic acid in the periplasm. N-Acetyl-D-glucosamine(anhydrous)N-Acetylmuramyl-tetrapeptide amidase (periplasm), no gene assigned.

Subsystem: Murein Recycling